One subsystem of AGORA2 Bacillus firmus DS1, a genome-scale metabolic model of Bacillus firmus DS1, version 2.01: 11 reactions and 13 genes.

1. adenylsuccinate lyase, EC 4.3.2.2
   N6-(1,2-Dicarboxyethyl)-AMP ⇌ AMP + Fumarate  (cytosol)
   Genes: g.209412.CDS.5046 or g.209412.CDS.5046

2. adenylosuccinate lyase, EC 4.3.2.2
   (S)-2-[5-Amino-1-(5-phospho-D-ribosyl)imidazole-4-carboxamido]succinate ⇌ 5-Amino-1-(5-Phospho-D-ribosyl)imidazole-4-carboxamide + Fumarate  (cytosol)
   Genes: g.209412.CDS.5046 or g.209412.CDS.5046

3. Phosphoribosylaminoimidazolecarboxamide Formyltransferase, EC 2.1.2.3
   10-Formyltetrahydrofolate + 5-Amino-1-(5-Phospho-D-ribosyl)imidazole-4-carboxamide ⇌ 5-Formamido-1-(5-phospho-D-ribosyl)imidazole-4-carboxamide + 5,6,7,8-Tetrahydrofolate  (cytosol)
   Genes: g.209412.CDS.5237 and g.209412.CDS.5237

4. IMP Cyclohydrolase, EC 2.1.2.3, 3.5.4.10
   H2O + IMP ⇌ 5-Formamido-1-(5-phospho-D-ribosyl)imidazole-4-carboxamide  (cytosol)
   Genes: g.209412.CDS.5237 and g.209412.CDS.5237

5. Glutamine Phosphoribosyldiphosphate Amidotransferase, EC 2.4.2.14
   L-glutamine + H2O + 5-Phospho-alpha-D-ribose 1-diphosphate → L-glutamate + Diphosphate + 5-Phospho-beta-D-ribosylamine  (cytosol)
   Genes: g.209412.CDS.5164 or g.209412.CDS.2900

6. phosphoribosylglycinamide synthetase, EC 6.3.4.13
   ATP + Glycine + 5-Phospho-beta-D-ribosylamine → ADP + N1-(5-Phospho-D-ribosyl)glycinamide + H+ + phosphate  (cytosol)
   Genes: g.209412.CDS.5012

7. phosphoribosylglycinamide formyltransferase, irreversible, EC 2.1.2.2
   10-Formyltetrahydrofolate + N1-(5-Phospho-D-ribosyl)glycinamide → N2-Formyl-N1-(5-phospho-D-ribosyl)glycinamide + H+ + 5,6,7,8-Tetrahydrofolate  (cytosol)
   Genes: g.209412.CDS.4923 or g.209412.CDS.4923

8. Phosphoribosylformylglycinamidine Synthase, EC 6.3.5.3
   ATP + N2-Formyl-N1-(5-phospho-D-ribosyl)glycinamide + L-glutamine + H2O → ADP + 2-(Formamido)-N1-(5-phospho-D-ribosyl)acetamidine + L-glutamate + H+ + phosphate  (cytosol)
   Genes: g.209412.CDS.5022 and g.209412.CDS.4954 and g.209412.CDS.5116

9. phosphoribosylaminoimidazole synthase, EC 6.3.3.1
   ATP + 2-(Formamido)-N1-(5-phospho-D-ribosyl)acetamidine → ADP + 5-amino-1-(5-phospho-D-ribosyl)imidazole + 2 H+ + phosphate  (cytosol)
   Genes: g.209412.CDS.5120 or g.209412.CDS.5120

10. Phosphoribosylaminoimidazole carboxylase, EC 4.1.1.21
   5-amino-1-(5-phospho-D-ribosyl)imidazole + ATP + Bicarbonate → 5-amino-1-(5-phospho-D-ribosyl)imidazole-4-carboxylate + ADP + H+ + phosphate  (cytosol)
   Genes: g.209412.CDS.5063 and g.209412.CDS.5183

11. phosphoribosylaminoimidazolesuccinocarboxamide synthase, EC 6.3.2.6
   5-amino-1-(5-phospho-D-ribosyl)imidazole-4-carboxylate + L-aspartate + ATP → (S)-2-[5-Amino-1-(5-phospho-D-ribosyl)imidazole-4-carboxamido]succinate + ADP + H+ + phosphate  (cytosol)
   Genes: g.209412.CDS.5002 or g.209412.CDS.5120

Subsystem: Purine synthesis